Organism: Brassica napus
Source: MapMan bin assignment (PLAZA 5.0)

Genes assigned to this bin (4):
A10p12100, C07p55030, C09p45310, A03p57040

MapMan bin: Amino acid metabolism > biosynthesis > shikimate family > tryptophan > tryptophan synthase heterodimer > subunit beta
Identifier: 4.1.5.3.5.2
Parent bin: Amino acid metabolism > biosynthesis > shikimate family > tryptophan > tryptophan synthase heterodimer
